Hydrogen sulfide biosynthesis in Actinoplanes missouriensis 431

Class: Sulfur metabolism. Proteins placed by automatic annotation (unreviewed entries).

Sub-pathway: sulfite from sulfate
Step 1 of 3: sulfate adenylyltransferase (EC 2.7.7.4). Genes: cysN (AMIS_74960, I0HI79)
  sulfate + ATP + H(+) = adenosine 5'-phosphosulfate + diphosphate [RHEA:18133]
